AGORA2 Eggerthella lenta CC75D52: Histidine metabolism
Organism: Eggerthella lenta CC75D52
16 reactions and 32 genes.

1. ATP phosphoribosyltransferase, EC 2.4.2.17
   ATP + 5-Phospho-alpha-D-ribose 1-diphosphate -> Diphosphate + 1-(5-Phosphoribosyl)-ATP  (cytosol)
   Genes: (Eggerthella_lenta_CC75D52.CDS.525 or Eggerthella_lenta_CC75D52.CDS.525_CDS) or ((Eggerthella_lenta_CC75D52.CDS.525 or Eggerthella_lenta_CC75D52.CDS.525_CDS) and unknown gene)

2. phosphoribosyl-ATP pyrophosphatase, EC 3.6.1.31
   H2O + 1-(5-Phosphoribosyl)-ATP -> H+ + Diphosphate + 1-(5-Phosphoribosyl)-AMP  (cytosol)
   Genes: (Eggerthella_lenta_CC75D52.CDS.534 or Eggerthella_lenta_CC75D52.CDS.534_CDS) and (Eggerthella_lenta_CC75D52.CDS.1460 or Eggerthella_lenta_CC75D52.CDS.1460_CDS)

3. phosphoribosyl-AMP cyclohydrolase, EC 3.5.4.19
   H2O + 1-(5-Phosphoribosyl)-AMP -> 1-(5-Phosphoribosyl)-5-[(5-phosphoribosylamino)methylideneamino]imidazole-4-carboxamide  (cytosol)
   Genes: (Eggerthella_lenta_CC75D52.CDS.534 or Eggerthella_lenta_CC75D52.CDS.534_CDS) and (Eggerthella_lenta_CC75D52.CDS.1460_CDS or Eggerthella_lenta_CC75D52.CDS.1460)

4. 1-(5-phosphoribosyl)-5-[(5-phosphoribosylamino)methylideneamino)imidazole-4-carboxamide isomerase, EC 5.3.1.16
   1-(5-Phosphoribosyl)-5-[(5-phosphoribosylamino)methylideneamino]imidazole-4-carboxamide <-> 5-[(5-phospho-1-deoxyribulos-1-ylamino)methylideneamino]-1-(5-phosphoribosyl)imidazole-4-carboxamide  (cytosol)
   Genes: Eggerthella_lenta_CC75D52.CDS.530 or Eggerthella_lenta_CC75D52.CDS.530_CDS

5. Imidazole-glycerol-3-phosphate synthase, EC 2.4.2.-
   L-glutamine + 5-[(5-phospho-1-deoxyribulos-1-ylamino)methylideneamino]-1-(5-phosphoribosyl)imidazole-4-carboxamide -> 5-Amino-1-(5-Phospho-D-ribosyl)imidazole-4-carboxamide + D-erythro-1-(Imidazol-4-yl)glycerol 3-phosphate + L-glutamate + H+  (cytosol)
   Genes: (Eggerthella_lenta_CC75D52.CDS.531_CDS or Eggerthella_lenta_CC75D52.CDS.531) and (Eggerthella_lenta_CC75D52.CDS.529_CDS or Eggerthella_lenta_CC75D52.CDS.529)

6. imidazoleglycerol-phosphate dehydratase, EC 4.2.1.19
   D-erythro-1-(Imidazol-4-yl)glycerol 3-phosphate -> H2O + 3-(Imidazol-4-yl)-2-oxopropyl phosphate  (cytosol)
   Genes: Eggerthella_lenta_CC75D52.CDS.528_CDS or Eggerthella_lenta_CC75D52.CDS.528

7. Histidinol-phosphate aminotransferase (EC 2.6.1.9)
   2-Oxoglutarate + L-Histidinol phosphate <-> L-glutamate + 3-(Imidazol-4-yl)-2-oxopropyl phosphate  (cytosol)
   Genes: unknown gene and (Eggerthella_lenta_CC75D52.CDS.527 or Eggerthella_lenta_CC75D52.CDS.527_CDS)

8. formimidoylglutamase, EC 3.5.3.8
   N-Formimidoyl-L-glutamate + H2O + H+ -> Formamide + L-glutamate  (cytosol)
   Genes: Eggerthella_lenta_CC75D52.CDS.1473_CDS or Eggerthella_lenta_CC75D52.CDS.1473

9. histidinol-phosphatase, EC 3.1.3.15
   H2O + L-Histidinol phosphate -> L-Histidinol + phosphate  (cytosol)
   Genes: Eggerthella_lenta_CC75D52.CDS.657_CDS or Eggerthella_lenta_CC75D52.CDS.657

10. histidinol dehydrogenase, EC 1.1.1.23
   H2O + L-Histidinol + 2 NAD+ -> 3 H+ + L-histidine + 2 NADH  (cytosol)
   Genes: Eggerthella_lenta_CC75D52.CDS.526 or Eggerthella_lenta_CC75D52.CDS.526_CDS

11. Histidine Decarboxylase, EC 4.1.1.22, 4.1.1.28
   H+ + L-histidine -> CO2 + Histamine  (cytosol)
   Genes: Eggerthella_lenta_CC75D52.CDS.1286 or Eggerthella_lenta_CC75D52.CDS.1286_CDS

12. L-histidinol:NAD+ oxidoreductase
   L-Histidinol + NAD+ <-> H+ + L-Histidinal + NADH  (cytosol)
   Genes: (Eggerthella_lenta_CC75D52.CDS.526 or Eggerthella_lenta_CC75D52.CDS.526_CDS) or (Eggerthella_lenta_CC75D52.CDS.526 or Eggerthella_lenta_CC75D52.CDS.526_CDS)

13. L-histidinal:NAD+ oxidoreductase
   H2O + L-Histidinal + NAD+ -> 2 H+ + L-histidine + NADH  (cytosol)
   Genes: (Eggerthella_lenta_CC75D52.CDS.526_CDS or Eggerthella_lenta_CC75D52.CDS.526) or (Eggerthella_lenta_CC75D52.CDS.526 or Eggerthella_lenta_CC75D52.CDS.526_CDS)

14. Imidazole Acetaldeyde Dehydrogenase, EC 1.2.1.3
   H2O + imidazole-4-acetaldehyde + NAD+ -> 2 H+ + imidazol-4-ylacetate + NADH  (cytosol)
   Genes: Eggerthella_lenta_CC75D52.CDS.135_CDS or Eggerthella_lenta_CC75D52.CDS.135

15. iad[c] amidohydrolase, EC 3.5.1.4
   H2O + Indole-3-acetamide -> indole-3-acetate + Ammonium  (cytosol)
   Genes: Eggerthella_lenta_CC75D52.CDS.1389_CDS or Eggerthella_lenta_CC75D52.CDS.1389

16. N-Formyl-L-aspartate amidohydrolase
   H2O + N-Formyl-L-aspartate <-> L-aspartate + Formate  (cytosol)
   Genes: Eggerthella_lenta_CC75D52.CDS.1960_CDS or Eggerthella_lenta_CC75D52.CDS.1960 or Eggerthella_lenta_CC75D52.CDS.1661 or Eggerthella_lenta_CC75D52.CDS.1661_CDS